# Carbohydrate metabolism > starch metabolism > biosynthesis > starch synthase activities > starch synthase (SSI)

Organism: Marchantia polymorpha
Source: MapMan bin assignment (MapMan store resource 538)

Genes assigned to this bin (1):
- mapoly0100s0048

Identifier: 3.2.2.4.1
Parent bin: Carbohydrate metabolism > starch metabolism > biosynthesis > starch synthase activities
